Organism: Marchantia polymorpha
Source: MapMan bin assignment (PLAZA 5.0)

Genes assigned to this bin (3):
- Mapoly0028s0036
- Mapoly0001s0284
- Mapoly0036s0126

MapMan bin: Phytohormone action > ethylene > perception and signal transduction > receptor protein (ETR/ERS)
Identifier: 11.5.2.1
Parent bin: Phytohormone action > ethylene > perception and signal transduction
